Protein translocation > endoplasmic reticulum > GET post-translational insertion system > GET4-GET5 scaffold subcomplex > component SGT2
Amborella trichopoda, MapMan bin assignment (PLAZA 5.0)

Identifier: 23.3.2.3.2
Parent bin: Protein translocation > endoplasmic reticulum > GET post-translational insertion system > GET4-GET5 scaffold subcomplex

Genes assigned to this bin (1):
- ATR0584G080
